# Phosphatidylinositol signaling system - Peromyscus maniculatus bairdii (prairie deer mouse)
KEGG pathway pmav04070
Organism: Peromyscus maniculatus bairdii (prairie deer mouse) (Eukaryotes > Animals > Mammals > Rodents)
Projected from a reference pathway through KEGG orthologs, so not all of it need apply to this organism.
Only part of this genome's gene assignments is listed here.
Class: Environmental Information Processing > Signal transduction

Reactions:
* 1D-myo-Inositol 3-phosphate => myo-Inositol. 1D-myo-Inositol 3-phosphate + H2O <=> myo-Inositol + Orthophosphate (R01187, EC 3.1.3.25). Catalysed by myo-inositol-1(or 4)-monophosphatase: Impa2 (102906962), Impa1 (102909277).
* myo-Inositol + CDP-diacylglycerol => 1-Phosphatidyl-D-myo-inositol. CDP-diacylglycerol + myo-Inositol <=> CMP + 1-Phosphatidyl-D-myo-inositol (R01802, EC 2.7.8.11). Catalysed by CDP-diacylglycerol--inositol 3-phosphatidyltransferase: Cdipt (102916181).
* 1-Phosphatidyl-D-myo-inositol => 1,2-Diacyl-sn-glycerol + Inositol 1-phosphate. 1-Phosphatidyl-D-myo-inositol + H2O <=> Inositol 1-phosphate + 1,2-Diacyl-sn-glycerol (R03332, EC 3.1.4.11). Catalysed by phosphatidylinositol phospholipase C, gamma-1: Plcg1 (102913131); phosphatidylinositol phospholipase C, delta: Plcd4 (102911979), Plcd3 (102916246), Plcd1 (102922487); phosphatidylinositol phospholipase C, beta: Plcb3 (102908345), Plcb2 (102920318), Plcb4 (102921461), Plcb1 (102921769); phosphatidylinositol phospholipase C, gamma-2: Plcg2 (102923228); phosphatidylinositol phospholipase C, epsilon: Plce1 (102915855).
* Inositol 1-phosphate => myo-Inositol. Inositol 1-phosphate + H2O <=> myo-Inositol + Orthophosphate (R01185, EC 3.1.3.25). Catalysed by myo-inositol-1(or 4)-monophosphatase: Impa2, Impa1.
* 1,2-Diacyl-sn-glycerol => Phosphatidate. ATP + 1,2-Diacyl-sn-glycerol <=> ADP + Phosphatidate (R02240, EC 2.7.1.107). Catalysed by diacylglycerol kinase (ATP): Dgkh (102904789), Dgkk (102904830), Dgka (102905078), Dgkd (102905807), Dgkq (102906019), Dgke (102908288), Dgkg (102913101), Dgkb (102915903), Dgki (102917415), Dgkz (102917466).
* 1-Phosphatidyl-D-myo-inositol => 1-Phosphatidyl-1D-myo-inositol 4-phosphate. ATP + 1-Phosphatidyl-D-myo-inositol <=> ADP + 1-Phosphatidyl-1D-myo-inositol 4-phosphate (R03361, EC 2.7.1.67). Catalysed by phosphatidylinositol 4-kinase A: Pi4ka (102922010); phosphatidylinositol 4-kinase B: Pi4kb (102908413).
* 1-Phosphatidyl-1D-myo-inositol 4-phosphate => 1-Phosphatidyl-D-myo-inositol 4,5-bisphosphate. ATP + 1-Phosphatidyl-1D-myo-inositol 4-phosphate <=> ADP + 1-Phosphatidyl-D-myo-inositol 4,5-bisphosphate (R03469, EC 2.7.1.68). Catalysed by 1-phosphatidylinositol-4-phosphate 5-kinase: Pip5k1b (102910754), Pip5k1a (102914340), Pip5k1c (102914833).
* 1-Phosphatidyl-D-myo-inositol 4,5-bisphosphate => D-myo-Inositol 1,4,5-trisphosphate + 1,2-Diacyl-sn-glycerol. 1-Phosphatidyl-D-myo-inositol 4,5-bisphosphate + H2O <=> D-myo-Inositol 1,4,5-trisphosphate + 1,2-Diacyl-sn-glycerol (R03435, EC 3.1.4.11). Catalysed by phosphatidylinositol phospholipase C, gamma-1: Plcg1; phosphatidylinositol phospholipase C, delta: Plcd4, Plcd3, Plcd1; phosphatidylinositol phospholipase C, beta: Plcb3, Plcb2, Plcb4, Plcb1; phosphatidylinositol phospholipase C, gamma-2: Plcg2; phosphatidylinositol phospholipase C, epsilon: Plce1.
* 1D-myo-Inositol 1,4-bisphosphate => myo-Inositol 4-phosphate. 1D-myo-Inositol 1,3,4-trisphosphate + H2O <=> D-myo-Inositol 3,4-bisphosphate + Orthophosphate (R03427, EC 3.1.3.57). Catalysed by inositol polyphosphate 1-phosphatase: Inpp1 (102912841).
* myo-Inositol 4-phosphate => myo-Inositol. myo-Inositol 4-phosphate + H2O <=> myo-Inositol + Orthophosphate (R01186, EC 3.1.3.25). Catalysed by myo-inositol-1(or 4)-monophosphatase: Impa2, Impa1.
* D-myo-Inositol 1,4,5-trisphosphate => 1D-myo-Inositol 1,3,4,5-tetrakisphosphate. ATP + D-myo-Inositol 1,4,5-trisphosphate <=> ADP + 1D-myo-Inositol 1,3,4,5-tetrakisphosphate (R03433, EC 2.7.1.127). Catalysed by 1D-myo-inositol-triphosphate 3-kinase: Itpka (102905209), Itpkb (102906673), Itpkc (102921829).
* 1D-myo-Inositol 1,3,4-trisphosphate => D-myo-Inositol 3,4-bisphosphate. 1D-myo-Inositol 1,4-bisphosphate + H2O <=> myo-Inositol 4-phosphate + Orthophosphate (R03393, EC 3.1.3.57). Catalysed by inositol polyphosphate 1-phosphatase: Inpp1.
* 1D-myo-Inositol 1,3,4-trisphosphate => 1D-myo-Inositol 1,3,4,6-tetrakisphosphate. ATP + 1D-myo-Inositol 1,3,4-trisphosphate <=> ADP + 1D-myo-Inositol 1,3,4,6-tetrakisphosphate (R03429, EC 2.7.1.159). Catalysed by inositol-1,3,4-trisphosphate 5/6-kinase / inositol-tetrakisphosphate 1-kinase: Itpk1 (102905204).
* 1D-myo-Inositol 1,3,4,6-tetrakisphosphate => 1D-myo-Inositol 1,3,4,5,6-pentakisphosphate. ATP + 1D-myo-Inositol 1,3,4,6-tetrakisphosphate <=> ADP + 1D-myo-Inositol 1,3,4,5,6-pentakisphosphate (R03478, EC 2.7.1.140). Catalysed by inositol-polyphosphate multikinase: Ipmk (102919386).
* 1D-myo-Inositol 1,3,4,5,6-pentakisphosphate => Phytic acid. Phytic acid + ADP <=> 1D-myo-Inositol 1,3,4,5,6-pentakisphosphate + ATP (R05202, EC 2.7.1.158). Catalysed by inositol-pentakisphosphate 2-kinase: Ippk (102921090).
* Phytic acid => 1-Diphosinositol pentakisphosphate. ATP + Phytic acid <=> ADP + 1-Diphosinositol pentakisphosphate (R05799, EC 2.7.4.24). Catalysed by inositol-hexakisphosphate/diphosphoinositol-pentakisphosphate 1-kinase: Ppip5k1 (102911657), Ppip5k2 (102928439).
* 1-Diphosinositol pentakisphosphate => 1D-myo-Inositol 1,5-bis(diphosphate) 2,3,4,6-tetrakisphosphate. ATP + 1-Diphosinositol pentakisphosphate <=> ADP + 1D-myo-Inositol 1,5-bis(diphosphate) 2,3,4,6-tetrakisphosphate (R10548, EC 2.7.4.21). Catalysed by inositol-hexakisphosphate 5-kinase: Ip6k2 (102913807), Ip6k3 (102914519), Ip6k1 (102925168).
* Phytic acid => 5-PP-InsP5. ATP + Phytic acid <=> ADP + 5-PP-InsP5 (R09087, EC 2.7.4.21). Catalysed by inositol-hexakisphosphate 5-kinase: Ip6k2, Ip6k3, Ip6k1.
* 5-PP-InsP5 => 1D-myo-Inositol 1,5-bis(diphosphate) 2,3,4,6-tetrakisphosphate. ATP + 5-PP-InsP5 <=> ADP + 1D-myo-Inositol 1,5-bis(diphosphate) 2,3,4,6-tetrakisphosphate (R08964, EC 2.7.4.24). Catalysed by inositol-hexakisphosphate/diphosphoinositol-pentakisphosphate 1-kinase: Ppip5k1, Ppip5k2.
* 1D-myo-Inositol 1,3,4-trisphosphate => D-myo-Inositol 1,3-bisphosphate. 1D-myo-Inositol 1,3,4-trisphosphate + H2O <=> D-myo-Inositol 1,3-bisphosphate + Orthophosphate (R10950, EC 3.1.3.66). Catalysed by inositol polyphosphate-4-phosphatase: Inpp4b (102905007), Inpp4a (102906002).
* D-myo-Inositol 1,3-bisphosphate => Inositol 1-phosphate. D-myo-Inositol 1,3-bisphosphate + H2O <=> Inositol 1-phosphate + Orthophosphate (R03330, EC 3.1.3.64). Catalysed by myotubularin: Mtm1 (102922326).
* 1D-myo-Inositol 1,3,4,5-tetrakisphosphate => 1D-myo-Inositol 1,3,4,5,6-pentakisphosphate. ATP + 1D-myo-Inositol 1,3,4,5-tetrakisphosphate <=> ADP + 1D-myo-Inositol 1,3,4,5,6-pentakisphosphate (R10953, EC 2.7.1.151). Catalysed by inositol-polyphosphate multikinase: Ipmk.
* D-myo-Inositol 1,4,5-trisphosphate => 1D-myo-Inositol 1,4,5,6-tetrakisphosphate. ATP + D-myo-Inositol 1,4,5-trisphosphate <=> ADP + 1D-myo-Inositol 1,4,5,6-tetrakisphosphate (R05800, EC 2.7.1.151). Catalysed by inositol-polyphosphate multikinase: Ipmk.
* 1D-myo-Inositol 1,4,5,6-tetrakisphosphate => 1D-myo-Inositol 1,3,4,5,6-pentakisphosphate. ATP + 1D-myo-Inositol 1,4,5,6-tetrakisphosphate <=> ADP + 1D-myo-Inositol 1,3,4,5,6-pentakisphosphate (R05801, EC 2.7.1.151). Catalysed by inositol-polyphosphate multikinase: Ipmk.
* 1-Phosphatidyl-D-myo-inositol 4,5-bisphosphate => 1-Phosphatidyl-1D-myo-inositol 4-phosphate. 1-Phosphatidyl-D-myo-inositol 4,5-bisphosphate + H2O <=> 1-Phosphatidyl-1D-myo-inositol 4-phosphate + Orthophosphate (R04404, EC 3.1.3.36). Catalysed by inositol polyphosphate 5-phosphatase INPP5B/F: Ocrl (102902770), Inpp5b (102918680); inositol polyphosphate 5-phosphatase INPP5E: Inpp5e (102911817); synaptojanin: Synj1 (102903119), Synj2 (102917325).
* 1-Phosphatidyl-1D-myo-inositol 4-phosphate => 1-Phosphatidyl-1D-myo-inositol 3,4-bisphosphate. ATP + 1-Phosphatidyl-1D-myo-inositol 4-phosphate <=> ADP + 1-Phosphatidyl-1D-myo-inositol 3,4-bisphosphate (R05795, EC 2.7.1.154). Catalysed by phosphatidylinositol-4-phosphate 3-kinase: Pik3c2g (102913584), Pik3c2b (102922212), Pik3c2a (102923768); phosphoinositide-3-kinase regulatory subunit alpha/beta/delta: Pik3r1 (102905601), Pik3r2 (102908587), Pik3r3 (102926430).
* 1-Phosphatidyl-1D-myo-inositol 3,4-bisphosphate => 1-Phosphatidyl-1D-myo-inositol 3-phosphate. D-myo-Inositol 3,4-bisphosphate + H2O <=> 1D-myo-Inositol 3-phosphate + Orthophosphate (R04372, EC 3.1.3.66). Catalysed by inositol polyphosphate-4-phosphatase: Inpp4b, Inpp4a.
* 1-Phosphatidyl-1D-myo-inositol 3-phosphate => 1-Phosphatidyl-D-myo-inositol. 1-Phosphatidyl-1D-myo-inositol 3-phosphate + H2O <=> 1-Phosphatidyl-D-myo-inositol + Orthophosphate (R03363, EC 3.1.3.64, 3.1.3.67). Catalysed by myotubularin: Mtm1; phosphatidylinositol-3,4,5-trisphosphate 3-phosphatase and dual-specificity protein phosphatase PTEN: Pten (102922854).
* 1-Phosphatidyl-D-myo-inositol => 1-Phosphatidyl-1D-myo-inositol 3-phosphate. ATP + 1-Phosphatidyl-D-myo-inositol <=> ADP + 1-Phosphatidyl-1D-myo-inositol 3-phosphate (R03362, EC 2.7.1.137, 2.7.1.154). Catalysed by phosphatidylinositol 3-kinase: Pik3c3 (102906453); phosphatidylinositol-4-phosphate 3-kinase: Pik3c2g, Pik3c2b, Pik3c2a; phosphoinositide-3-kinase regulatory subunit alpha/beta/delta: Pik3r1, Pik3r2, Pik3r3.
* 1-Phosphatidyl-1D-myo-inositol 3-phosphate => 1-Phosphatidyl-1D-myo-inositol 3,5-bisphosphate. ATP + 1-Phosphatidyl-1D-myo-inositol 3-phosphate <=> ADP + 1-Phosphatidyl-1D-myo-inositol 3,5-bisphosphate (R05802, EC 2.7.1.150). Catalysed by 1-phosphatidylinositol-3-phosphate 5-kinase: Pikfyve (102903778).
* 1-Phosphatidyl-1D-myo-inositol 3,5-bisphosphate => 1-Phosphatidyl-1D-myo-inositol 5-phosphate. 1-Phosphatidyl-1D-myo-inositol 3,5-bisphosphate + H2O <=> 1-Phosphatidyl-1D-myo-inositol 5-phosphate + Orthophosphate (R10928, EC 3.1.3.95). Catalysed by myotubularin: Mtm1; myotubularin-related protein 1/2: Mtmr2 (102920062), Mtmr1 (102921401); myotubularin-related protein 3/4: Mtmr3 (102915008), Mtmr4 (102927841); myotubularin-related protein 6/7/8: Mtmr7 (102911543), Mtmr6 (102918806); myotubularin-related protein 14: Mtmr14 (102905883).
* 1-Phosphatidyl-1D-myo-inositol 5-phosphate => 1-Phosphatidyl-D-myo-inositol 4,5-bisphosphate. ATP + 1-Phosphatidyl-1D-myo-inositol 5-phosphate <=> ADP + 1-Phosphatidyl-D-myo-inositol 4,5-bisphosphate (R05803, EC 2.7.1.149). Catalysed by 1-phosphatidylinositol-5-phosphate 4-kinase: Pip4k2b (102918005), Pip4k2a (102918467), Pip4k2c (102927481).
* 1-Phosphatidyl-D-myo-inositol 4,5-bisphosphate => Phosphatidylinositol-3,4,5-trisphosphate. ATP + 1-Phosphatidyl-D-myo-inositol 4,5-bisphosphate <=> ADP + Phosphatidylinositol-3,4,5-trisphosphate (R04545, EC 2.7.1.153). Catalysed by phosphatidylinositol-4,5-bisphosphate 3-kinase catalytic subunit alpha/beta/delta: Pik3cb (102906892), Pik3ca (102918619), Pik3cd (102928290); phosphoinositide-3-kinase regulatory subunit alpha/beta/delta: Pik3r1, Pik3r2, Pik3r3.
* Phosphatidylinositol-3,4,5-trisphosphate => 1-Phosphatidyl-D-myo-inositol 4,5-bisphosphate. Phosphatidylinositol-3,4,5-trisphosphate + H2O <=> 1-Phosphatidyl-D-myo-inositol 4,5-bisphosphate + Orthophosphate (R04513, EC 3.1.3.67). Catalysed by phosphatidylinositol-3,4,5-trisphosphate 3-phosphatase and dual-specificity protein phosphatase PTEN: Pten.
* 1-Phosphatidyl-D-myo-inositol 4,5-bisphosphate => 1-Phosphatidyl-1D-myo-inositol 5-phosphate. 1-Phosphatidyl-D-myo-inositol 4,5-bisphosphate + H2O <=> 1-Phosphatidyl-1D-myo-inositol 5-phosphate + Orthophosphate (R08981, EC 3.1.3.78). Catalysed by phosphatidylinositol-4,5-bisphosphate 4-phosphatase: Pip4p2 (102921764), Pip4p1 (102924603).
* Phosphatidylinositol-3,4,5-trisphosphate => 1-Phosphatidyl-1D-myo-inositol 3,4-bisphosphate. Phosphatidylinositol-3,4,5-trisphosphate + H2O <=> 1-Phosphatidyl-1D-myo-inositol 3,4-bisphosphate + Orthophosphate (R09827, EC 3.1.3.36, 3.1.3.86). Catalysed by inositol polyphosphate 5-phosphatase INPP5B/F: Ocrl, Inpp5b; phosphatidylinositol-3,4,5-trisphosphate 5-phosphatase 1: Inpp5d (102904145); phosphatidylinositol-3,4,5-trisphosphate 5-phosphatase 2: Inppl1 (102910620); inositol polyphosphate 5-phosphatase INPP5E: Inpp5e; synaptojanin: Synj1, Synj2.
* 1-Phosphatidyl-1D-myo-inositol 3,4-bisphosphate => 1-Phosphatidyl-1D-myo-inositol 4-phosphate. 1-Phosphatidyl-1D-myo-inositol 3,4-bisphosphate + H2O <=> 1-Phosphatidyl-1D-myo-inositol 4-phosphate + Orthophosphate (R06875, EC 3.1.3.64). Catalysed by myotubularin: Mtm1.
* 1-Phosphatidyl-1D-myo-inositol 4-phosphate => 1,2-Diacyl-sn-glycerol + 1D-myo-Inositol 1,4-bisphosphate. 1-Phosphatidyl-1D-myo-inositol 4-phosphate + H2O <=> 1D-myo-Inositol 1,4-bisphosphate + 1,2-Diacyl-sn-glycerol (R10952, EC 3.1.4.11). Catalysed by phosphatidylinositol phospholipase C, gamma-1: Plcg1; phosphatidylinositol phospholipase C, delta: Plcd4, Plcd3, Plcd1; phosphatidylinositol phospholipase C, beta: Plcb3, Plcb2, Plcb4, Plcb1; phosphatidylinositol phospholipase C, gamma-2: Plcg2; phosphatidylinositol phospholipase C, epsilon: Plce1.
* 1-Phosphatidyl-1D-myo-inositol 4-phosphate => 1-Phosphatidyl-D-myo-inositol. 1-Phosphatidyl-1D-myo-inositol 4-phosphate + H2O <=> 1-Phosphatidyl-D-myo-inositol + Orthophosphate (R11680, EC 3.1.3.-). Catalysed by phosphatidylinositol 4-phosphatase: Sacm1l (102925830); phosphatidylinositol 4-phosphatase: Inpp5f (102919571).
* 1-Phosphatidyl-D-myo-inositol => 1-Phosphatidyl-1D-myo-inositol 5-phosphate. ATP + 1-Phosphatidyl-D-myo-inositol <=> ADP + 1-Phosphatidyl-1D-myo-inositol 5-phosphate (R10951, EC 2.7.1.150). Catalysed by 1-phosphatidylinositol-3-phosphate 5-kinase: Pikfyve.

Other genes on the map:
* Calm3 (102902744): (RefSeq) calmodulin-3 [K02183]
* Calm1 (102911036): (RefSeq) calmodulin-1 [K02183]
* 102911961: calmodulin-like protein 3 [K02183]
* 102913850: uncharacterized protein LOC102913850 [K02183]
* Calm2 (102921473): (RefSeq) calmodulin-2 isoform X3 [K02183]
* Calml4 (102928178): (RefSeq) calmodulin-like protein 4 isoform X2 [K02183]
* Prkca (102912068): (RefSeq) protein kinase C alpha type isoform X1 [K02677; EC 2.7.11.13]
* Itpr1 (102906226): inositol 1,4,5-triphosphate receptor type 1 [K04958]
* Itpr2 (102915286): inositol 1,4,5-triphosphate receptor type 2 [K04959]
* Bpnt2 (102917397): Golgi-resident PAP phosphatase [K15759; EC 3.1.3.7]
* Prkcb (102903918): (RefSeq) protein kinase C beta type isoform X2 [K19662; EC 2.7.11.13]
* Prkcg (102916546): (RefSeq) protein kinase C gamma type isoform X1 [K19663; EC 2.7.11.13]
